Organism: Gordonia malaquae NBRC 108250. Proteins placed by automatic annotation (unreviewed entries).

Sub-pathway: GMP from XMP (L-Gln route)
Step 1 of 1: GMP synthase (glutamine-hydrolyzing) (EC 6.3.5.2). Genes: guaA (GM1_031_00460, M3VC29)
  XMP + L-glutamine + ATP + H2O = GMP + L-glutamate + AMP + diphosphate + 2 H(+) [RHEA:11680]

Pathway: GMP biosynthesis (purine metabolism) in Gordonia malaquae NBRC 108250.
